Organism: Catenisphaera adipataccumulans. Proteins placed by automatic annotation (unreviewed entries).

Sub-pathway: (S)-lactate from pyruvate
Step 1 of 1: L-lactate dehydrogenase (EC 1.1.1.27). Genes: ldh (HNQ47_000941, A0A7W8FW64)
  (S)-lactate + NAD(+) = pyruvate + NADH + H(+) [RHEA:23444]

Pathway: pyruvate fermentation to lactate (fermentation) in Catenisphaera adipataccumulans.
